L-threonine degradation via oxydo-reductase pathway in Bergeyella cardium

Class: Amino-acid degradation. Proteins placed by automatic annotation (unreviewed entries).

Sub-pathway: glycine from L-threonine
Step 2 of 2: glycine C-acetyltransferase (EC 2.3.1.29). Genes: kbl (DBX24_01495, A0A6P1QTZ1)
  glycine + acetyl-CoA = (2S)-2-amino-3-oxobutanoate + CoA [RHEA:20736]
